Fgf1
Organism: Rattus norvegicus (translated from human by orthology)
Evidence: text mining, prediction, high-throughput screens or automatic expansion of pathway diagrams; not curated as such by hand
Identifier: P61149
Protein name: Fibroblast growth factor 1

Text-mined or predicted regulation:
- Myod1 induces transcription of Fgf1 [ExTRI, ReMap, DoRothEA confidence D; PMID 16672693]
- Nfe2l2 (Nuclear factor erythroid 2-related factor 2) induces transcription of Fgf1 [ExTRI; PMID 15870071]
- Nr1h3 induces transcription of Fgf1 [ExTRI; PMID 19229075]
- Ppara (Peroxisome proliferator-activated receptor alpha) induces transcription of Fgf1 [ExTRI; PMID 22522926]
- Transcription factors without a cited paper, each regulates transcription of Fgf1: A0A8I5ZMQ8, A6IHU9, A6JL80, Egr1, Esr1, Fos, Foxa1, Gata2, Gata3, Hnf4a, Mitf, Prdm14, Tfap2c, Tp53 [PAZAR, DoRothEA confidence D]; Hes1, Snai2 [ReMap, DoRothEA confidence D]; Rad21 [ENCODE-proximal]